Organism: Hordeum vulgare
Source: MapMan bin assignment (PLAZA 5.0)

Genes assigned to this bin (1):
- Horvu_MOREX_7H01G417200

MapMan bin: Amino acid metabolism > biosynthesis > shikimate family > tryptophan > tryptophan synthase heterodimer > subunit beta
Identifier: 4.1.5.3.5.2
Parent bin: Amino acid metabolism > biosynthesis > shikimate family > tryptophan > tryptophan synthase heterodimer
